Tyrosine, Tryptophan, and Phenylalanine Metabolism in Idiomarina sediminum DSM 21906
Subsystem of EMBL GEMs Idiomarina sediminum DSM 21906, a genome-scale metabolic model of Idiomarina sediminum DSM 21906. It holds 19 reactions and 18 genes.
The model file names no subsystems; reactions are grouped by the subsystem or pathway that their identifiers have in BiGG, VMH, KEGG or MetaCyc, so a group may be only a fragment of its pathway.

1. 3-deoxy-D-arabino-heptulosonate 7-phosphate synthetase, EC 2.5.1.54
   D-Erythrose 4-phosphate + H2O + Phosphoenolpyruvate => 2-Dehydro-3-deoxy-D-arabino-heptonate 7-phosphate + Phosphate  (cytosol)
   Genes: WP_026862166.1

2. 3-dehydroquinate synthase, EC 4.2.3.4
   2-Dehydro-3-deoxy-D-arabino-heptonate 7-phosphate => 3-Dehydroquinate + Phosphate  (cytosol)
   Genes: WP_026860524.1

3. 3-dehydroquinate dehydratase, irreversible, EC 4.2.1.10
   3-Dehydroquinate => 3-Dehydroshikimate + H2O  (cytosol)
   Genes: WP_026860763.1

4. Shikimate dehydrogenase, EC 1.1.1.282
   3-Dehydroshikimate + H+ + NADPH <=> NADP+ + Shikimate  (cytosol)
   Genes: WP_026861192.1

5. Shikimate kinase, EC 2.7.1.71
   ATP + Shikimate => ADP + H+ + Shikimate 5-phosphate  (cytosol)
   Genes: WP_026860525.1

6. 3-phosphoshikimate 1-carboxyvinyltransferase, EC 2.5.1.19
   Phosphoenolpyruvate + Shikimate 5-phosphate <=> 5-O-(1-Carboxyvinyl)-3-phosphoshikimate + Phosphate  (cytosol)
   Genes: WP_026862283.1

7. Chorismate synthase, EC 4.2.3.5
   5-O-(1-Carboxyvinyl)-3-phosphoshikimate => Chorismate + Phosphate  (cytosol)
   Genes: WP_026862020.1

8. Anthranilate synthase, EC 4.1.3.27
   Chorismate + L-Glutamine => Anthranilate + L-Glutamate + H+ + Pyruvate  (cytosol)
   Genes: WP_026860514.1 or (WP_026862012.1 and WP_051207253.1)

9. Anthranilate phosphoribosyltransferase, EC 2.4.2.18
   Anthranilate + 5-Phospho-alpha-D-ribose 1-diphosphate => Diphosphate + N-(5-Phospho-D-ribosyl)anthranilate  (cytosol)
   Genes: WP_026862012.1

10. Phosphoribosylanthranilate isomerase (irreversible), EC 5.3.1.24
   N-(5-Phospho-D-ribosyl)anthranilate => 1-(2-Carboxyphenylamino)-1-deoxy-D-ribulose 5-phosphate  (cytosol)
   Genes: WP_051207147.1

11. Indole-3-glycerol-phosphate synthase, EC 4.1.1.48
   1-(2-Carboxyphenylamino)-1-deoxy-D-ribulose 5-phosphate + H+ => C'-(3-Indolyl)-glycerol 3-phosphate + CO2 + H2O  (cytosol)
   Genes: WP_051207147.1

12. Tryptophan synthase (indoleglycerol phosphate), EC 4.2.1.20
   C'-(3-Indolyl)-glycerol 3-phosphate + L-Serine => Glyceraldehyde 3-phosphate + H2O + L-Tryptophan  (cytosol)
   Genes: WP_026862010.1 and WP_051207145.1

13. Tryptophan synthase (indoleglycerol phosphate), EC 4.2.1.20
   C'-(3-Indolyl)-glycerol 3-phosphate => Glyceraldehyde 3-phosphate + Indole  (cytosol)
   Genes: WP_026862010.1 and WP_051207145.1

14. Tryptophan synthase (indole), EC 4.2.1.20
   Indole + L-Serine => H2O + L-Tryptophan  (cytosol)
   Genes: WP_026862010.1 and WP_051207145.1

15. Phenylalanine transaminase, EC 2.6.1.9
   2-Oxoglutarate + L-Phenylalanine <=> L-Glutamate + Phenylpyruvate  (cytosol)
   Genes: WP_026860428.1 or WP_026861247.1 or WP_026862284.1

16. Tyrosine transaminase, EC 2.6.1.1, 2.6.1.5, 2.6.1.57
   2-Oxoglutarate + L-Tyrosine <=> 3-(4-Hydroxyphenyl)pyruvate + L-Glutamate  (cytosol)
   Genes: WP_026860428.1 or WP_026862284.1

17. Chorismate mutase, EC 5.4.99.5
   Chorismate => Prephenate  (cytosol)
   Genes: WP_026860377.1

18. Prephenate dehydrogenase, EC 1.3.1.12
   NAD+ + Prephenate => 3-(4-Hydroxyphenyl)pyruvate + CO2 + NADH  (cytosol)
   Genes: WP_026860377.1

19. Prephenate dehydratase, EC 4.2.1.91
   H+ + Prephenate => CO2 + H2O + Phenylpyruvate  (cytosol)
   Genes: WP_026861301.1